Organism: Vitis vinifera
Source: PlantRegMap (part 2 of 3)
Method: promoter scan with the factor's binding motif, no further support

Genes with the motif in their promoter, continued:
GSVIVG01003347001, GSVIVG01020625001, GSVIVG01000525001, GSVIVG01023677001, GSVIVG01012856001, GSVIVG01030697001, GSVIVG01012727001, GSVIVG01008985001, GSVIVG01034078001, GSVIVG01007579001, GSVIVG01031394001, GSVIVG01038224001, GSVIVG01021796001, GSVIVG01026888001, GSVIVG01012105001, GSVIVG01023602001, GSVIVG01027934001, GSVIVG01029918001, GSVIVG01035890001, GSVIVG01031201001, GSVIVG01037983001, GSVIVG01001043001, GSVIVG01022208001, GSVIVG01036674001, GSVIVG01038708001,
GSVIVG01017552001, GSVIVG01020621001, GSVIVG01034888001, GSVIVG01026080001, GSVIVG01020634001, GSVIVG01027511001, GSVIVG01034539001, GSVIVG01027201001, GSVIVG01009392001, GSVIVG01030191001, GSVIVG01023596001, GSVIVG01019122001, GSVIVG01027662001, GSVIVG01029178001, GSVIVG01025049001, GSVIVG01032101001, GSVIVG01026846001, GSVIVG01023539001, GSVIVG01003662001, GSVIVG01014749001, GSVIVG01016489001, GSVIVG01013273001, GSVIVG01027564001, GSVIVG01033036001, GSVIVG01034024001,
GSVIVG01013395001, GSVIVG01011072001, GSVIVG01036430001, GSVIVG01010114001, GSVIVG01026989001, GSVIVG01030232001, GSVIVG01033610001, GSVIVG01019977001, GSVIVG01008701001, GSVIVG01023351001, GSVIVG01009971001, GSVIVG01008027001, GSVIVG01035491001, GSVIVG01002863001, GSVIVG01024010001, GSVIVG01031134001, GSVIVG01009993001, GSVIVG01009332001, GSVIVG01029182001, GSVIVG01012114001, GSVIVG01012552001, GSVIVG01000588001, GSVIVG01031673001, GSVIVG01027348001, GSVIVG01038078001,
GSVIVG01031037001, GSVIVG01020907001, GSVIVG01035582001, GSVIVG01010112001, GSVIVG01018303001, GSVIVG01028722001, GSVIVG01025656001, GSVIVG01035307001, GSVIVG01036451001, GSVIVG01029194001, GSVIVG01015813001, GSVIVG01001137001, GSVIVG01030481001, GSVIVG01021239001, GSVIVG01015588001, GSVIVG01000400001, GSVIVG01008064001, GSVIVG01007997001, GSVIVG01009646001, GSVIVG01013797001, GSVIVG01020118001, GSVIVG01012074001, GSVIVG01028113001, GSVIVG01035231001, GSVIVG01031371001,
GSVIVG01009003001, GSVIVG01017326001, GSVIVG01002056001, GSVIVG01019743001, GSVIVG01030233001, GSVIVG01007687001, GSVIVG01000442001, GSVIVG01022644001, GSVIVG01010340001, GSVIVG01026414001, GSVIVG01028849001, GSVIVG01032821001, GSVIVG01037175001, GSVIVG01027882001, GSVIVG01009998001, GSVIVG01031668001, GSVIVG01037466001, GSVIVG01016775001, GSVIVG01009177001, GSVIVG01027863001, GSVIVG01008827001, GSVIVG01024875001, GSVIVG01017346001, GSVIVG01026975001, GSVIVG01021705001,
GSVIVG01020565001, GSVIVG01019275001, GSVIVG01009061001, GSVIVG01004634001, GSVIVG01019108001, GSVIVG01026871001, GSVIVG01022962001, GSVIVG01034894001, GSVIVG01011589001, GSVIVG01038571001, GSVIVG01015168001, GSVIVG01034789001, GSVIVG01008482001, GSVIVG01032850001, GSVIVG01020635001, GSVIVG01024060001, GSVIVG01032809001, GSVIVG01033792001, GSVIVG01017681001, GSVIVG01033434001, GSVIVG01008079001, GSVIVG01008310001, GSVIVG01000030001, GSVIVG01000173001, GSVIVG01034645001,
GSVIVG01037580001, GSVIVG01000449001, GSVIVG01030985001, GSVIVG01013055001, GSVIVG01020740001, GSVIVG01032570001, GSVIVG01021145001, GSVIVG01011754001, GSVIVG01018164001, GSVIVG01031422001, GSVIVG01004082001, GSVIVG01027410001, GSVIVG01031526001, GSVIVG01026074001, GSVIVG01016674001, GSVIVG01013096001, GSVIVG01018939001, GSVIVG01011259001, GSVIVG01025047001, GSVIVG01019609001, GSVIVG01010184001, GSVIVG01011971001, GSVIVG01015270001, GSVIVG01025279001, GSVIVG01021025001,
GSVIVG01020846001, GSVIVG01012027001, GSVIVG01014696001, GSVIVG01021349001, GSVIVG01000470001, GSVIVG01009033001, GSVIVG01033629001, GSVIVG01010035001, GSVIVG01008752001, GSVIVG01012454001, GSVIVG01016249001, GSVIVG01021897001, GSVIVG01012100001, GSVIVG01027347001, GSVIVG01019029001, GSVIVG01000413001, GSVIVG01036146001, GSVIVG01028786001, GSVIVG01017565001, GSVIVG01027183001, GSVIVG01006077001, GSVIVG01035304001, GSVIVG01016603001, GSVIVG01035519001, GSVIVG01000277001,
GSVIVG01019611001, GSVIVG01019803001, GSVIVG01025479001, GSVIVG01017948001, GSVIVG01010300001, GSVIVG01012808001, GSVIVG01006304001, GSVIVG01022153001, GSVIVG01038405001, GSVIVG01000557001, GSVIVG01035288001, GSVIVG01008225001, GSVIVG01021094001, GSVIVG01005730001, GSVIVG01018789001, GSVIVG01015376001, GSVIVG01029467001, GSVIVG01038203001, GSVIVG01027130001, GSVIVG01019394001, GSVIVG01037443001, GSVIVG01015087001, GSVIVG01008931001, GSVIVG01013777001, GSVIVG01037560001,
GSVIVG01021106001, GSVIVG01036762001, GSVIVG01027123001, GSVIVG01024714001, GSVIVG01027008001, GSVIVG01034684001, GSVIVG01002733001, GSVIVG01034165001, GSVIVG01019945001, GSVIVG01007824001, GSVIVG01018976001, GSVIVG01036982001, GSVIVG01011066001, GSVIVG01015558001, GSVIVG01028451001, GSVIVG01011487001, GSVIVG01018026001, GSVIVG01029909001, GSVIVG01008783001, GSVIVG01016929001, GSVIVG01030248001, GSVIVG01033801001, GSVIVG01013304001, GSVIVG01009435001, GSVIVG01023938001,
GSVIVG01027857001, GSVIVG01015603001, GSVIVG01017651001, GSVIVG01025816001, GSVIVG01002785001, GSVIVG01035958001, GSVIVG01016259001, GSVIVG01037055001, GSVIVG01025958001, GSVIVG01017691001, GSVIVG01020134001, GSVIVG01034261001, GSVIVG01014643001, GSVIVG01004011001, GSVIVG01028700001, GSVIVG01018076001, GSVIVG01028879001, GSVIVG01015353001, GSVIVG01005551001, GSVIVG01017823001, GSVIVG01029707001, GSVIVG01008855001, GSVIVG01013176001, GSVIVG01029517001, GSVIVG01017135001,
GSVIVG01022370001, GSVIVG01038053001, GSVIVG01034137001, GSVIVG01021526001, GSVIVG01034700001, GSVIVG01000315001, GSVIVG01030614001, GSVIVG01000214001, GSVIVG01037687001, GSVIVG01006378001, GSVIVG01009631001, GSVIVG01038462001, GSVIVG01034830001, GSVIVG01038703001, GSVIVG01008904001, GSVIVG01020112001, GSVIVG01025032001, GSVIVG01027726001, GSVIVG01000545001, GSVIVG01014187001, GSVIVG01003504001, GSVIVG01017401001, GSVIVG01020166001, GSVIVG01000606001, GSVIVG01029307001,
GSVIVG01024097001, GSVIVG01003805001, GSVIVG01031758001, GSVIVG01001316001, GSVIVG01033809001, GSVIVG01017890001, GSVIVG01023625001, GSVIVG01037900001, GSVIVG01023198001, GSVIVG01032867001, GSVIVG01022014001, GSVIVG01010665001, GSVIVG01014170001, GSVIVG01038655001, GSVIVG01025718001, GSVIVG01021000001, GSVIVG01017904001, GSVIVG01020536001, GSVIVG01004310001, GSVIVG01034362001, GSVIVG01029444001, GSVIVG01032964001, GSVIVG01010797001, GSVIVG01009348001, GSVIVG01034759001,
GSVIVG01001146001, GSVIVG01033282001, GSVIVG01025125001, GSVIVG01001285001, GSVIVG01021413001, GSVIVG01001079001, GSVIVG01037379001, GSVIVG01013121001, GSVIVG01026395001, GSVIVG01026720001, GSVIVG01026851001, GSVIVG01024338001, GSVIVG01011008001, GSVIVG01029735001, GSVIVG01025079001, GSVIVG01003872001, GSVIVG01020194001, GSVIVG01024869001, GSVIVG01018772001, GSVIVG01008132001, GSVIVG01026088001, GSVIVG01035042001, GSVIVG01030365001, GSVIVG01018248001, GSVIVG01024914001,
GSVIVG01005521001, GSVIVG01035463001, GSVIVG01032325001, GSVIVG01006754001, GSVIVG01031123001, GSVIVG01009414001, GSVIVG01000289001, GSVIVG01031112001, GSVIVG01034590001, GSVIVG01028160001, GSVIVG01028713001, GSVIVG01020273001, GSVIVG01007953001, GSVIVG01032917001, GSVIVG01020626001, GSVIVG01037051001, GSVIVG01026278001, GSVIVG01006723001, GSVIVG01008436001, GSVIVG01035623001, GSVIVG01014163001, GSVIVG01000809001, GSVIVG01037193001, GSVIVG01030378001, GSVIVG01029609001,
GSVIVG01020653001, GSVIVG01038247001, GSVIVG01034997001, GSVIVG01031279001, GSVIVG01011659001, GSVIVG01035788001, GSVIVG01016707001, GSVIVG01031373001, GSVIVG01007693001, GSVIVG01002283001, GSVIVG01021337001, GSVIVG01023309001, GSVIVG01017252001, GSVIVG01029699001, GSVIVG01026457001, GSVIVG01030920001, GSVIVG01008063001, GSVIVG01020856001, GSVIVG01034247001, GSVIVG01009836001, GSVIVG01030931001, GSVIVG01024073001, GSVIVG01033297001, GSVIVG01004511001, GSVIVG01024608001,
GSVIVG01031236001, GSVIVG01028171001, GSVIVG01013170001, GSVIVG01032453001, GSVIVG01030138001, GSVIVG01027031001, GSVIVG01033088001, GSVIVG01014349001, GSVIVG01029971001, GSVIVG01014255001, GSVIVG01015668001, GSVIVG01008105001, GSVIVG01020294001, GSVIVG01037088001, GSVIVG01012768001, GSVIVG01016935001, GSVIVG01018347001, GSVIVG01019482001, GSVIVG01035980001, GSVIVG01009925001, GSVIVG01029383001, GSVIVG01020068001, GSVIVG01027006001, GSVIVG01037730001, GSVIVG01031626001,
GSVIVG01023217001, GSVIVG01003798001, GSVIVG01032594001, GSVIVG01022292001, GSVIVG01029989001, GSVIVG01035803001, GSVIVG01010751001, GSVIVG01015240001, GSVIVG01013510001, GSVIVG01031505001, GSVIVG01001863001, GSVIVG01007730001, GSVIVG01019061001, GSVIVG01030320001, GSVIVG01004098001, GSVIVG01021560001, GSVIVG01000425001, GSVIVG01004793001, GSVIVG01020941001, GSVIVG01033933001, GSVIVG01012725001, GSVIVG01016437001, GSVIVG01024952001, GSVIVG01001303001, GSVIVG01029789001,
GSVIVG01006042001, GSVIVG01025156001, GSVIVG01004735001, GSVIVG01008309001, GSVIVG01000162001, GSVIVG01012516001, GSVIVG01013675001, GSVIVG01011764001, GSVIVG01028671001, GSVIVG01021386001, GSVIVG01023691001, GSVIVG01011339001, GSVIVG01020549001, GSVIVG01014547001, GSVIVG01015778001, GSVIVG01038241001, GSVIVG01020973001, GSVIVG01008872001, GSVIVG01003784001, GSVIVG01021927001, GSVIVG01020801001, GSVIVG01012189001, GSVIVG01037015001, GSVIVG01021660001, GSVIVG01018588001,
GSVIVG01007227001, GSVIVG01022448001, GSVIVG01000534001, GSVIVG01027437001, GSVIVG01036215001, GSVIVG01001163001, GSVIVG01008152001, GSVIVG01029563001, GSVIVG01021874001, GSVIVG01016298001, GSVIVG01007281001, GSVIVG01030161001, GSVIVG01019829001, GSVIVG01017708001, GSVIVG01012142001, GSVIVG01000210001, GSVIVG01002076001, GSVIVG01033644001, GSVIVG01001713001, GSVIVG01028731001, GSVIVG01025814001, GSVIVG01010904001, GSVIVG01033035001, GSVIVG01024034001, GSVIVG01036344001,
GSVIVG01004856001, GSVIVG01000186001, GSVIVG01003387001, GSVIVG01035850001, GSVIVG01017694001, GSVIVG01002415001, GSVIVG01013413001, GSVIVG01017288001, GSVIVG01008115001, GSVIVG01017855001, GSVIVG01010760001, GSVIVG01010728001, GSVIVG01011853001, GSVIVG01027823001, GSVIVG01011498001, GSVIVG01032620001, GSVIVG01023933001, GSVIVG01034313001, GSVIVG01035917001, GSVIVG01035484001, GSVIVG01035813001, GSVIVG01031354001, GSVIVG01016680001, GSVIVG01017853001, GSVIVG01033983001,
GSVIVG01015077001, GSVIVG01016859001, GSVIVG01028540001, GSVIVG01024045001, GSVIVG01015611001, GSVIVG01025926001, GSVIVG01018853001, GSVIVG01032100001, GSVIVG01021260001, GSVIVG01008180001, GSVIVG01024302001, GSVIVG01010505001, GSVIVG01014228001, GSVIVG01032388001, GSVIVG01011664001, GSVIVG01016657001, GSVIVG01019463001, GSVIVG01021862001, GSVIVG01014914001, GSVIVG01020008001, GSVIVG01031902001, GSVIVG01007814001, GSVIVG01027374001, GSVIVG01028087001, GSVIVG01029788001,
GSVIVG01023157001, GSVIVG01004102001, GSVIVG01032576001, GSVIVG01032537001, GSVIVG01038683001, GSVIVG01028672001, GSVIVG01032965001, GSVIVG01011767001, GSVIVG01022367001, GSVIVG01032606001, GSVIVG01003106001, GSVIVG01009165001, GSVIVG01004064001, GSVIVG01030065001, GSVIVG01019612001, GSVIVG01032799001, GSVIVG01019538001, GSVIVG01035021001, GSVIVG01022652001, GSVIVG01034042001, GSVIVG01025234001, GSVIVG01029442001, GSVIVG01026147001, GSVIVG01016200001, GSVIVG01015307001,
GSVIVG01013938001, GSVIVG01009858001, GSVIVG01027463001, GSVIVG01009319001, GSVIVG01021831001, GSVIVG01032513001, GSVIVG01024485001, GSVIVG01033207001, GSVIVG01027506001, GSVIVG01020527001, GSVIVG01036259001, GSVIVG01019908001, GSVIVG01037219001, GSVIVG01037875001, GSVIVG01030622001, GSVIVG01031009001, GSVIVG01008034001, GSVIVG01033589001, GSVIVG01034486001, GSVIVG01026635001, GSVIVG01032160001, GSVIVG01031043001, GSVIVG01016062001, GSVIVG01011969001, GSVIVG01030885001,
GSVIVG01035034001, GSVIVG01033214001, GSVIVG01025455001, GSVIVG01031446001, GSVIVG01010467001, GSVIVG01017573001, GSVIVG01019132001, GSVIVG01000967001, GSVIVG01009650001, GSVIVG01015983001, GSVIVG01031038001, GSVIVG01018104001, GSVIVG01007329001, GSVIVG01019387001, GSVIVG01010251001, GSVIVG01023967001, GSVIVG01021498001, GSVIVG01020878001, GSVIVG01038677001, GSVIVG01022134001, GSVIVG01023776001, GSVIVG01014445001, GSVIVG01003688001, GSVIVG01012811001, GSVIVG01022516001,
GSVIVG01003346001, GSVIVG01026542001, GSVIVG01015609001, GSVIVG01032385001, GSVIVG01037862001, GSVIVG01035017001, GSVIVG01022633001, GSVIVG01023808001, GSVIVG01034705001, GSVIVG01009954001, GSVIVG01022568001, GSVIVG01019924001, GSVIVG01021523001, GSVIVG01016107001, GSVIVG01034119001, GSVIVG01027459001, GSVIVG01031443001, GSVIVG01017806001, GSVIVG01008328001, GSVIVG01016041001, GSVIVG01013564001, GSVIVG01012450001, GSVIVG01030325001, GSVIVG01029388001, GSVIVG01034488001,
GSVIVG01014428001, GSVIVG01013430001, GSVIVG01021664001, GSVIVG01029294001, GSVIVG01014776001, GSVIVG01003386001, GSVIVG01001840001, GSVIVG01032343001, GSVIVG01009073001, GSVIVG01013553001, GSVIVG01015230001, GSVIVG01017010001, GSVIVG01009955001, GSVIVG01009893001, GSVIVG01035950001, GSVIVG01008796001, GSVIVG01032164001, GSVIVG01034998001, GSVIVG01030818001, GSVIVG01035667001, GSVIVG01017316001, GSVIVG01003345001, GSVIVG01032580001, GSVIVG01021835001, GSVIVG01038688001,
GSVIVG01028234001, GSVIVG01023269001, GSVIVG01023220001, GSVIVG01017745001, GSVIVG01009231001, GSVIVG01032727001, GSVIVG01010090001, GSVIVG01010214001, GSVIVG01021956001, GSVIVG01030976001, GSVIVG01008882001, GSVIVG01017858001, GSVIVG01034629001, GSVIVG01010157001, GSVIVG01016725001, GSVIVG01023904001, GSVIVG01030067001, GSVIVG01012196001, GSVIVG01007630001, GSVIVG01036505001, GSVIVG01027847001, GSVIVG01036851001, GSVIVG01022038001, GSVIVG01017381001, GSVIVG01037979001,
GSVIVG01018759001, GSVIVG01003424001, GSVIVG01028304001, GSVIVG01037168001, GSVIVG01022797001, GSVIVG01021562001, GSVIVG01017521001, GSVIVG01028740001, GSVIVG01010487001, GSVIVG01007651001, GSVIVG01026700001, GSVIVG01030122001, GSVIVG01018030001, GSVIVG01035466001, GSVIVG01011813001, GSVIVG01008977001, GSVIVG01012784001, GSVIVG01007868001, GSVIVG01025621001, GSVIVG01012249001, GSVIVG01010688001, GSVIVG01033393001, GSVIVG01000112001, GSVIVG01010599001, GSVIVG01037277001,
GSVIVG01004085001, GSVIVG01032057001, GSVIVG01011596001, GSVIVG01023803001, GSVIVG01027492001, GSVIVG01005209001, GSVIVG01035090001, GSVIVG01003078001, GSVIVG01020916001, GSVIVG01001779001, GSVIVG01023898001, GSVIVG01023404001, GSVIVG01014110001, GSVIVG01032900001, GSVIVG01010330001, GSVIVG01024243001, GSVIVG01035740001, GSVIVG01038101001, GSVIVG01023292001, GSVIVG01037877001, GSVIVG01015383001, GSVIVG01015162001, GSVIVG01036391001, GSVIVG01013084001, GSVIVG01019702001,
GSVIVG01007594001, GSVIVG01026281001, GSVIVG01031025001, GSVIVG01022479001, GSVIVG01022685001, GSVIVG01010314001, GSVIVG01035773001, GSVIVG01031806001, GSVIVG01014431001, GSVIVG01017727001, GSVIVG01008577001, GSVIVG01025471001, GSVIVG01024703001, GSVIVG01034516001, GSVIVG01013278001, GSVIVG01038572001, GSVIVG01026631001, GSVIVG01024885001, GSVIVG01020343001, GSVIVG01018320001, GSVIVG01016681001, GSVIVG01037337001, GSVIVG01021235001, GSVIVG01021320001, GSVIVG01008897001,
GSVIVG01025191001, GSVIVG01009813001, GSVIVG01006470001, GSVIVG01035930001, GSVIVG01000962001, GSVIVG01025172001, GSVIVG01004795001, GSVIVG01036248001, GSVIVG01014675001, GSVIVG01029230001, GSVIVG01037256001, GSVIVG01000236001, GSVIVG01004906001, GSVIVG01003326001, GSVIVG01008110001, GSVIVG01001856001, GSVIVG01033678001, GSVIVG01032673001, GSVIVG01037056001, GSVIVG01015560001, GSVIVG01000234001, GSVIVG01028395001, GSVIVG01021064001, GSVIVG01026409001, GSVIVG01012158001,
GSVIVG01008640001, GSVIVG01000564001, GSVIVG01016353001, GSVIVG01007911001, GSVIVG01010208001, GSVIVG01017931001, GSVIVG01005237001, GSVIVG01036127001, GSVIVG01007548001, GSVIVG01022781001, GSVIVG01010365001, GSVIVG01024167001, GSVIVG01004088001, GSVIVG01007961001, GSVIVG01023032001, GSVIVG01018488001, GSVIVG01008317001, GSVIVG01022968001, GSVIVG01037733001, GSVIVG01023196001, GSVIVG01004879001, GSVIVG01011027001, GSVIVG01012648001, GSVIVG01017664001, GSVIVG01032275001,
GSVIVG01017666001, GSVIVG01025827001, GSVIVG01027138001, GSVIVG01028416001, GSVIVG01032202001, GSVIVG01011850001, GSVIVG01012918001, GSVIVG01009198001, GSVIVG01036186001, GSVIVG01020165001, GSVIVG01012985001, GSVIVG01018349001, GSVIVG01024832001, GSVIVG01022033001, GSVIVG01015173001, GSVIVG01014548001, GSVIVG01024767001, GSVIVG01035108001, GSVIVG01009450001, GSVIVG01030485001, GSVIVG01030092001, GSVIVG01022063001, GSVIVG01023862001, GSVIVG01035123001, GSVIVG01007789001,
GSVIVG01035207001, GSVIVG01019778001, GSVIVG01001821001, GSVIVG01024570001, GSVIVG01025192001, GSVIVG01011120001, GSVIVG01025623001, GSVIVG01033314001, GSVIVG01014279001, GSVIVG01031066001, GSVIVG01036874001, GSVIVG01010368001, GSVIVG01010903001, GSVIVG01021747001, GSVIVG01027509001, GSVIVG01027439001, GSVIVG01017928001, GSVIVG01023615001, GSVIVG01024424001, GSVIVG01032483001, GSVIVG01010531001, GSVIVG01025376001, GSVIVG01000444001, GSVIVG01026540001, GSVIVG01032586001,
GSVIVG01033566001, GSVIVG01007568001, GSVIVG01034175001, GSVIVG01017887001, GSVIVG01029640001, GSVIVG01025857001, GSVIVG01034393001, GSVIVG01015690001, GSVIVG01029746001, GSVIVG01027489001, GSVIVG01001277001, GSVIVG01028547001, GSVIVG01008641001, GSVIVG01029758001, GSVIVG01017343001, GSVIVG01024383001, GSVIVG01020177001, GSVIVG01000725001, GSVIVG01019131001, GSVIVG01018412001, GSVIVG01017397001, GSVIVG01029832001, GSVIVG01017713001, GSVIVG01007839001, GSVIVG01021789001,
GSVIVG01032923001, GSVIVG01013360001, GSVIVG01024716001, GSVIVG01006948001, GSVIVG01013665001, GSVIVG01004930001, GSVIVG01026022001, GSVIVG01035290001, GSVIVG01034659001, GSVIVG01031197001, GSVIVG01011101001, GSVIVG01003114001, GSVIVG01006760001, GSVIVG01024278001, GSVIVG01020691001, GSVIVG01016993001, GSVIVG01028025001, GSVIVG01008557001, GSVIVG01015533001, GSVIVG01013803001, GSVIVG01030482001, GSVIVG01030322001, GSVIVG01007790001, GSVIVG01018738001, GSVIVG01020396001,
GSVIVG01012144001, GSVIVG01021474001, GSVIVG01007067001, GSVIVG01037817001, GSVIVG01014447001, GSVIVG01018169001, GSVIVG01035525001, GSVIVG01018617001, GSVIVG01013965001, GSVIVG01034956001, GSVIVG01025305001, GSVIVG01016268001, GSVIVG01021734001, GSVIVG01013792001, GSVIVG01038718001, GSVIVG01031150001, GSVIVG01019561001, GSVIVG01034212001, GSVIVG01025542001, GSVIVG01003077001, GSVIVG01037540001, GSVIVG01021261001, GSVIVG01037785001, GSVIVG01012680001, GSVIVG01035774001,
GSVIVG01023703001, GSVIVG01026456001, GSVIVG01009518001, GSVIVG01035019001, GSVIVG01028107001, GSVIVG01008560001, GSVIVG01033367001, GSVIVG01029800001, GSVIVG01030708001, GSVIVG01010345001, GSVIVG01023193001, GSVIVG01016390001, GSVIVG01031159001, GSVIVG01034533001, GSVIVG01020410001, GSVIVG01020605001, GSVIVG01031405001, GSVIVG01017537001, GSVIVG01015672001, GSVIVG01022996001, GSVIVG01019905001, GSVIVG01003930001, GSVIVG01031331001, GSVIVG01035465001, GSVIVG01021291001,
GSVIVG01017240001, GSVIVG01021341001, GSVIVG01029854001, GSVIVG01007667001, GSVIVG01030260001, GSVIVG01018538001, GSVIVG01009035001, GSVIVG01035122001, GSVIVG01034628001, GSVIVG01035765001, GSVIVG01011627001, GSVIVG01011124001, GSVIVG01012614001, GSVIVG01031089001, GSVIVG01035483001, GSVIVG01016833001, GSVIVG01027446001, GSVIVG01032842001, GSVIVG01005757001, GSVIVG01002332001, GSVIVG01015032001, GSVIVG01015179001, GSVIVG01014595001, GSVIVG01012085001, GSVIVG01016090001,
GSVIVG01035749001, GSVIVG01013838001, GSVIVG01007328001, GSVIVG01021877001, GSVIVG01037423001, GSVIVG01009654001, GSVIVG01007888001, GSVIVG01021089001, GSVIVG01014107001, GSVIVG01034414001, GSVIVG01009080001, GSVIVG01009636001, GSVIVG01024956001, GSVIVG01015115001, GSVIVG01001437001, GSVIVG01018283001, GSVIVG01019411001, GSVIVG01010616001, GSVIVG01021237001, GSVIVG01011167001, GSVIVG01007629001, GSVIVG01029318001, GSVIVG01030024001, GSVIVG01035847001, GSVIVG01003441001,
GSVIVG01036547001, GSVIVG01002058001, GSVIVG01000572001, GSVIVG01030655001, GSVIVG01022030001, GSVIVG01009401001, GSVIVG01037255001, GSVIVG01003211001, GSVIVG01034519001, GSVIVG01029154001, GSVIVG01031686001, GSVIVG01011900001, GSVIVG01036678001, GSVIVG01014397001, GSVIVG01022129001, GSVIVG01019763001, GSVIVG01028556001, GSVIVG01036009001, GSVIVG01029498001, GSVIVG01031602001, GSVIVG01028555001, GSVIVG01030366001, GSVIVG01032000001, GSVIVG01030113001, GSVIVG01029533001,
GSVIVG01027430001, GSVIVG01033891001, GSVIVG01030023001, GSVIVG01014295001, GSVIVG01000788001, GSVIVG01032716001, GSVIVG01031789001, GSVIVG01036668001, GSVIVG01024193001, GSVIVG01037872001, GSVIVG01018757001, GSVIVG01001462001, GSVIVG01008707001, GSVIVG01003653001, GSVIVG01020921001, GSVIVG01022838001, GSVIVG01020933001, GSVIVG01025439001, GSVIVG01013783001, GSVIVG01031035001, GSVIVG01021468001, GSVIVG01021207001, GSVIVG01014218001, GSVIVG01029885001, GSVIVG01017652001,
GSVIVG01028484001, GSVIVG01016592001, GSVIVG01016046001, GSVIVG01021166001, GSVIVG01018843001, GSVIVG01015063001, GSVIVG01037487001, GSVIVG01016051001, GSVIVG01014222001, GSVIVG01017234001, GSVIVG01028407001, GSVIVG01025107001, GSVIVG01011697001, GSVIVG01027900001, GSVIVG01015945001, GSVIVG01031252001, GSVIVG01029601001, GSVIVG01011685001, GSVIVG01029736001, GSVIVG01033500001, GSVIVG01029312001, GSVIVG01031219001, GSVIVG01015540001, GSVIVG01007545001, GSVIVG01014769001,
GSVIVG01022417001, GSVIVG01017870001, GSVIVG01035934001, GSVIVG01006710001, GSVIVG01020544001, GSVIVG01015238001, GSVIVG01015382001, GSVIVG01027156001, GSVIVG01025201001, GSVIVG01013796001, GSVIVG01038137001, GSVIVG01009847001, GSVIVG01010625001, GSVIVG01018453001, GSVIVG01015548001, GSVIVG01015929001, GSVIVG01024694001, GSVIVG01000265001, GSVIVG01010754001, GSVIVG01026478001, GSVIVG01027942001, GSVIVG01036457001, GSVIVG01016267001, GSVIVG01016818001, GSVIVG01007806001,
GSVIVG01013455001, GSVIVG01033385001, GSVIVG01011002001, GSVIVG01015340001, GSVIVG01012631001, GSVIVG01003897001, GSVIVG01011679001, GSVIVG01026889001, GSVIVG01024678001, GSVIVG01008990001, GSVIVG01008922001, GSVIVG01011651001, GSVIVG01027997001, GSVIVG01022410001, GSVIVG01031844001, GSVIVG01024576001, GSVIVG01035769001, GSVIVG01028734001, GSVIVG01017378001, GSVIVG01038249001, GSVIVG01000088001, GSVIVG01013622001, GSVIVG01021460001, GSVIVG01037260001, GSVIVG01029001001,
GSVIVG01007064001, GSVIVG01031042001, GSVIVG01008902001, GSVIVG01027589001, GSVIVG01014331001, GSVIVG01027030001, GSVIVG01035507001, GSVIVG01022943001, GSVIVG01015346001, GSVIVG01031751001, GSVIVG01026799001, GSVIVG01035410001, GSVIVG01037594001, GSVIVG01017162001, GSVIVG01004746001, GSVIVG01024748001, GSVIVG01038513001, GSVIVG01032966001, GSVIVG01001896001, GSVIVG01024562001, GSVIVG01024221001, GSVIVG01013024001, GSVIVG01016876001, GSVIVG01005301001, GSVIVG01021906001,
GSVIVG01030562001, GSVIVG01015969001, GSVIVG01014449001, GSVIVG01008975001, GSVIVG01017859001, GSVIVG01035027001, GSVIVG01008237001, GSVIVG01015123001, GSVIVG01022345001, GSVIVG01028587001, GSVIVG01015517001, GSVIVG01027678001, GSVIVG01030071001, GSVIVG01035634001, GSVIVG01011103001, GSVIVG01027940001, GSVIVG01029150001, GSVIVG01004812001, GSVIVG01021141001, GSVIVG01010898001, GSVIVG01010205001, GSVIVG01029441001, GSVIVG01026829001, GSVIVG01017178001, GSVIVG01015071001,
GSVIVG01023584001, GSVIVG01017125001, GSVIVG01023432001, GSVIVG01016523001, GSVIVG01017903001, GSVIVG01008195001, GSVIVG01037270001, GSVIVG01024740001, GSVIVG01020065001, GSVIVG01032415001, GSVIVG01000622001, GSVIVG01014138001, GSVIVG01020135001, GSVIVG01035972001, GSVIVG01020857001, GSVIVG01000200001, GSVIVG01035351001, GSVIVG01002961001, GSVIVG01036935001, GSVIVG01008382001, GSVIVG01008573001, GSVIVG01029462001, GSVIVG01016288001, GSVIVG01026431001, GSVIVG01034524001,
GSVIVG01031478001, GSVIVG01021344001, GSVIVG01003569001, GSVIVG01000244001, GSVIVG01035521001, GSVIVG01033866001, GSVIVG01014730001, GSVIVG01026956001, GSVIVG01011433001, GSVIVG01019939001, GSVIVG01014219001, GSVIVG01009297001, GSVIVG01007663001, GSVIVG01024600001, GSVIVG01025677001, GSVIVG01008106001, GSVIVG01001927001, GSVIVG01016669001, GSVIVG01032603001, GSVIVG01012523001, GSVIVG01033852001, GSVIVG01005921001, GSVIVG01008112001, GSVIVG01008078001, GSVIVG01027032001,
GSVIVG01016457001, GSVIVG01018525001, GSVIVG01029131001, GSVIVG01013850001, GSVIVG01012104001, GSVIVG01034234001, GSVIVG01001138001, GSVIVG01021061001, GSVIVG01026493001, GSVIVG01025132001, GSVIVG01020947001, GSVIVG01016370001, GSVIVG01035941001, GSVIVG01036232001, GSVIVG01032482001, GSVIVG01031912001, GSVIVG01006269001, GSVIVG01036735001, GSVIVG01019521001, GSVIVG01006656001, GSVIVG01017302001, GSVIVG01001315001, GSVIVG01008545001, GSVIVG01020422001, GSVIVG01000008001,
GSVIVG01014265001, GSVIVG01030373001, GSVIVG01007669001, GSVIVG01016914001, GSVIVG01026886001, GSVIVG01020371001, GSVIVG01014066001, GSVIVG01033639001, GSVIVG01036361001, GSVIVG01001293001, GSVIVG01037703001, GSVIVG01034596001, GSVIVG01019591001, GSVIVG01034683001, GSVIVG01033779001, GSVIVG01014965001, GSVIVG01000459001, GSVIVG01031137001, GSVIVG01038077001, GSVIVG01019870001, GSVIVG01033170001, GSVIVG01025228001, GSVIVG01007736001, GSVIVG01036181001, GSVIVG01025267001,
GSVIVG01032438001, GSVIVG01021124001, GSVIVG01022768001, GSVIVG01030648001, GSVIVG01021250001, GSVIVG01001660001, GSVIVG01011086001, GSVIVG01020534001, GSVIVG01038263001, GSVIVG01036556001, GSVIVG01008511001, GSVIVG01002261001, GSVIVG01027504001, GSVIVG01037897001, GSVIVG01021331001, GSVIVG01004450001, GSVIVG01037329001, GSVIVG01008039001, GSVIVG01010775001, GSVIVG01008951001, GSVIVG01009154001, GSVIVG01013324001, GSVIVG01035345001, GSVIVG01010289001, GSVIVG01033931001,
GSVIVG01011416001, GSVIVG01003207001, GSVIVG01020154001, GSVIVG01001180001, GSVIVG01031570001, GSVIVG01008486001, GSVIVG01013540001, GSVIVG01010614001, GSVIVG01010349001, GSVIVG01031248001, GSVIVG01019639001, GSVIVG01008890001, GSVIVG01001342001, GSVIVG01030624001, GSVIVG01024924001, GSVIVG01033321001, GSVIVG01038505001, GSVIVG01017391001, GSVIVG01019190001, GSVIVG01000024001, GSVIVG01032694001, GSVIVG01023836001, GSVIVG01017193001, GSVIVG01009106001, GSVIVG01036648001,
GSVIVG01017206001, GSVIVG01033752001, GSVIVG01023324001, GSVIVG01031031001, GSVIVG01009797001, GSVIVG01034183001, GSVIVG01010794001, GSVIVG01016425001, GSVIVG01019881001, GSVIVG01022524001, GSVIVG01027922001, GSVIVG01004079001, GSVIVG01033604001, GSVIVG01031155001, GSVIVG01028196001, GSVIVG01032322001, GSVIVG01020875001, GSVIVG01031611001, GSVIVG01027523001, GSVIVG01010076001, GSVIVG01032953001, GSVIVG01016410001, GSVIVG01018550001, GSVIVG01012874001, GSVIVG01011939001,
GSVIVG01031462001, GSVIVG01012449001, GSVIVG01036649001, GSVIVG01030503001, GSVIVG01022669001, GSVIVG01025628001, GSVIVG01012124001, GSVIVG01015600001, GSVIVG01009994001, GSVIVG01008732001, GSVIVG01022235001, GSVIVG01023218001, GSVIVG01016844001, GSVIVG01023960001, GSVIVG01029591001, GSVIVG01025806001, GSVIVG01034782001, GSVIVG01024972001, GSVIVG01035735001, GSVIVG01033181001, GSVIVG01031423001, GSVIVG01017099001, GSVIVG01003083001, GSVIVG01037749001, GSVIVG01030905001,
GSVIVG01023380001, GSVIVG01011386001, GSVIVG01031436001, GSVIVG01024199001, GSVIVG01023885001, GSVIVG01001895001, GSVIVG01024157001, GSVIVG01017688001, GSVIVG01013085001, GSVIVG01028983001, GSVIVG01024219001, GSVIVG01021414001, GSVIVG01007923001, GSVIVG01018962001, GSVIVG01012455001, GSVIVG01014930001, GSVIVG01035049001, GSVIVG01035780001, GSVIVG01017331001, GSVIVG01017961001, GSVIVG01021576001, GSVIVG01036495001, GSVIVG01008608001, GSVIVG01012012001, GSVIVG01017653001,
GSVIVG01025312001, GSVIVG01029826001, GSVIVG01025339001, GSVIVG01018663001, GSVIVG01021930001, GSVIVG01025171001, GSVIVG01010298001, GSVIVG01002467001, GSVIVG01022875001, GSVIVG01017576001, GSVIVG01031523001, GSVIVG01019895001, GSVIVG01036233001, GSVIVG01032247001, GSVIVG01000763001, GSVIVG01021442001, GSVIVG01033260001, GSVIVG01011724001, GSVIVG01029044001, GSVIVG01036797001, GSVIVG01018294001, GSVIVG01019513001, GSVIVG01021314001, GSVIVG01037479001, GSVIVG01018069001,
GSVIVG01028929001, GSVIVG01025159001, GSVIVG01014878001, GSVIVG01014763001, GSVIVG01024957001, GSVIVG01031690001, GSVIVG01033442001, GSVIVG01016533001, GSVIVG01023878001, GSVIVG01028273001, GSVIVG01023638001, GSVIVG01019556001, GSVIVG01028686001, GSVIVG01013976001, GSVIVG01024836001, GSVIVG01001153001, GSVIVG01036549001, GSVIVG01023424001, GSVIVG01023982001, GSVIVG01036421001, GSVIVG01009939001, GSVIVG01018111001, GSVIVG01016156001, GSVIVG01015451001, GSVIVG01008602001

Regulon: GSVIVG01021212001 targets
